1-deoxy-D-xylulose 5-phosphate biosynthesis in Paraburkholderia panacisoli

Class: Metabolic intermediate biosynthesis. Proteins placed by automatic annotation (unreviewed entries).

Sub-pathway: 1-deoxy-D-xylulose 5-phosphate from D-glyceraldehyde 3-phosphate and pyruvate
Step 1 of 1: 1-deoxy-D-xylulose-5-phosphate synthase (EC 2.2.1.7). Genes: dxs (FVF58_14000, A0A5B0H8R3)
  D-glyceraldehyde 3-phosphate + pyruvate + H(+) = 1-deoxy-D-xylulose 5-phosphate + CO2 [RHEA:12605]
